Organism: Terrapene triunguis. Proteins placed by automatic annotation (unreviewed entries).

Member: dihydropyrimidine dehydrogenase (NADP(+)) (EC 1.3.1.2). Genes: LOC113407210 (A0A674IBE4)
  5,6-dihydrouracil + NADP(+) = uracil + NADPH + H(+) [RHEA:18093]
  5,6-dihydrothymine + NADP(+) = thymine + NADPH + H(+) [RHEA:58284]
Member: dihydropyrimidine dehydrogenase (NADP(+)) (EC 1.3.1.2). Genes: LOC112119086 (A0A674I8K4)
  5,6-dihydrothymine + NADP(+) = thymine + NADPH + H(+) [RHEA:58284]
  5,6-dihydrouracil + NADP(+) = uracil + NADPH + H(+) [RHEA:18093]

Pathway: beta-alanine biosynthesis (amino-acid biosynthesis) in Terrapene triunguis.
